AGORA2 Bacteroides stercoris ERR2230103: Biotin metabolism
Organism: Bacteroides stercoris ERR2230103
3 reactions and 4 genes.

reaction | equation | compartment | EC | gene rule | PMID
AOXSr: 8-amino-7-oxononanoate synthase | L-alanine + proton + Pimeloyl-CoA <-> 8-Amino-7-oxononanoate + Carbon dioxide + Coenzyme A | cytosol | 2.3.1.47 | ERR2230103.contigs.RAST.CDS.1321 or ERR2230103.contigs.RAST.CDS.877 | -
AMAOTr: adenosylmethionine-8-amino-7-oxononanoate transaminase | 8-Amino-7-oxononanoate + S-Adenosyl-L-methionine <-> S-Adenosyl-4-methylthio-2-oxobutanoate + 7,8-Diaminononanoate | cytosol | 2.6.1.62 | ERR2230103.contigs.RAST.CDS.876 | -
DBTS: dethiobiotin synthase | ATP + Carbon dioxide + 7,8-Diaminononanoate -> ADP + Dethiobiotin + 3 proton + hydrogenphosphate | cytosol | 6.3.3.3 | ERR2230103.contigs.RAST.CDS.880 | -